Dimethylallyl diphosphate biosynthesis in Plectosphaerella cucumerina

Class: Isoprenoid biosynthesis. Proteins placed by automatic annotation (unreviewed entries).

Sub-pathway: dimethylallyl diphosphate from isopentenyl diphosphate
Step 1 of 1: isopentenyl-diphosphate Delta-isomerase (EC 5.3.3.2). Genes: B0T11DRAFT_260993 (A0A8K0T9J5)
  isopentenyl diphosphate = dimethylallyl diphosphate [RHEA:23284]
